EMBL GEMs Hymenobacter norwichensis DSM 15439: Transport, extracellular
Organism: Hymenobacter norwichensis DSM 15439
37 reactions and 22 genes.
The model file names no subsystems; reactions are grouped by the subsystem or pathway that their identifiers have in BiGG, VMH, KEGG or MetaCyc, so a group may be only a fragment of its pathway.

reaction | equation | compartment | EC | gene rule | PMID
ACALDt: Acetaldehyde reversible transport | Acetaldehyde [extracellular space] <-> Acetaldehyde [cytosol] | several | - | none (spontaneous) | -
ACNAMt2: N-acetylneuraminate proton symport | N-Acetylneuraminate [extracellular space] + H+ [extracellular space] -> N-Acetylneuraminate [cytosol] + H+ [cytosol] | several | - | WP_022825300.1 | -
AKGt2r: 2 oxoglutarate reversible transport via symport | 2-Oxoglutarate [extracellular space] + H+ [extracellular space] <-> 2-Oxoglutarate [cytosol] + H+ [cytosol] | several | - | WP_022822938.1 | -
ARGt2r: L arganine reversible transport via proton symport | L-Arginine [extracellular space] + H+ [extracellular space] -> L-Arginine [cytosol] + H+ [cytosol] | several | - | WP_022823614.1 | -
ARGt5r: ARGtiDF | L-Arginine [extracellular space] <-> L-Arginine [cytosol] | several | - | WP_022823876.1 | -
CO2t: CO2 transporter via diffusion | CO2 [extracellular space] <-> CO2 [cytosol] | several | - | none (spontaneous) | -
DADNt2: Deoxyadenosine transport in via proton symport | Deoxyadenosine [extracellular space] + H+ [extracellular space] -> Deoxyadenosine [cytosol] + H+ [cytosol] | several | - | WP_022824404.1 | -
DCYTt2: Deoxycytidine transport in via proton symport | Deoxycytidine [extracellular space] + H+ [extracellular space] -> Deoxycytidine [cytosol] + H+ [cytosol] | several | - | WP_022824404.1 | -
DGSNt2: Deoxyguanosine transport in via proton symport | Deoxyguanosine [extracellular space] + H+ [extracellular space] -> Deoxyguanosine [cytosol] + H+ [cytosol] | several | - | WP_022824404.1 | -
DINSt2: Deoxyinosine transport in via proton symport | Deoxyinosine [extracellular space] + H+ [extracellular space] -> Deoxyinosine [cytosol] + H+ [cytosol] | several | - | WP_022824404.1 | -
DURIt2: Deoxyuridine transport in via proton symport | Deoxyuridine [extracellular space] + H+ [extracellular space] -> Deoxyuridine [cytosol] + H+ [cytosol] | several | - | WP_022824404.1 | -
ETHAt: Ethanolamine transport via diffusion  extracellular | Ethanolamine [extracellular space] <-> Ethanolamine [cytosol] | several | - | - | -
FUCt: L-fucose transport via proton symport | L-Fucose [extracellular space] + H+ [extracellular space] <-> L-Fucose [cytosol] + H+ [cytosol] | several | - | WP_022822768.1 | -
GLCt2: D-glucose transport in via proton symport | D-Glucose [extracellular space] + H+ [extracellular space] -> D-Glucose [cytosol] + H+ [cytosol] | several | - | WP_022823848.1 | -
GLYALDt: Glyceraldehyde facilitated diffusion | D-Glyceraldehyde [extracellular space] <-> D-Glyceraldehyde [cytosol] | several | - | - | -
GSNt2: Guanosine transport in via proton symport | Guanosine [extracellular space] + H+ [extracellular space] -> Guanosine [cytosol] + H+ [cytosol] | several | - | WP_022824404.1 | -
GTHRDt2: Glutathione transport | Reduced glutathione [extracellular space] -> Reduced glutathione [cytosol] | several | - | - | -
H2Ot: H2O transport via diffusion | H2O [extracellular space] <-> H2O [cytosol] | several | - | WP_022825152.1 (can also be spontaneous) | -
H2St | Hydrogen sulfide [extracellular space] <-> Hydrogen sulfide [cytosol] | several | - | none (spontaneous) | -
IDONt2r: L-idonate transport via proton symport, reversible | H+ [extracellular space] + L-Idonate [extracellular space] <-> H+ [cytosol] + L-Idonate [cytosol] | several | 3.6.3 | WP_022824723.1 | -
Kt2r: Potassium reversible transport  via proton symport | H+ [extracellular space] + Potassium [extracellular space] -> H+ [cytosol] + Potassium [cytosol] | several | - | WP_022821798.1 or WP_026879948.1 | -
LCTSt: Lactose transport via proton symport | H+ [extracellular space] + Lactose [extracellular space] <-> H+ [cytosol] + Lactose [cytosol] | several | - | - | -
LYSt5r: LYStiDF | L-Lysine [extracellular space] <-> L-Lysine [cytosol] | several | - | WP_022823876.1 | -
NAt3_1: Sodium proton antiporter  HNA is 11 | Sodium [cytosol] + H+ [extracellular space] -> H+ [cytosol] + Sodium [extracellular space] | several | - | WP_022825115.1 or WP_022826026.1 or WP_026879732.1 | -
NH4t: Ammonia reversible transport | Ammonium [extracellular space] <-> Ammonium [cytosol] | several | - | WP_022824112.1 or WP_051166817.1 (can also be spontaneous) | -
NOt: NO transport (diffusion) | Nitric oxide [extracellular space] <-> Nitric oxide [cytosol] | several | - | - | -
O2t: O2 transport  diffusion | O2 [extracellular space] <-> O2 [cytosol] | several | - | none (spontaneous) | -
PIt2r: Phosphate reversible transport via symport | H+ [extracellular space] + Phosphate [extracellular space] <-> H+ [cytosol] + Phosphate [cytosol] | several | - | WP_022825593.1 | -
PNTOt4: Pantothenate sodium symporter | Sodium [extracellular space] + (R)-Pantothenate [extracellular space] <-> Sodium [cytosol] + (R)-Pantothenate [cytosol] | several | - | WP_022822742.1 | -
PROt4: Na+/Proline-L symporter | Sodium [extracellular space] + L-Proline [extracellular space] -> Sodium [cytosol] + L-Proline [cytosol] | several | - | WP_022822742.1 or WP_084708578.1 | -
PYDXNtr: Pyridoxine transport via diffusion | Pyridoxine [extracellular space] <-> Pyridoxine [cytosol] | several | - | - | -
SPMDt3: Spermidine transport out via proton antiport | Spermidine [cytosol] + H+ [extracellular space] -> H+ [cytosol] + Spermidine [extracellular space] | several | - | WP_022824765.1 | -
SUCCt2r: Succinate transport via proton symport | H+ [extracellular space] + Succinate [extracellular space] <-> H+ [cytosol] + Succinate [cytosol] | several | - | WP_022822842.1 | -
URIt2: Uridine transport in via proton symport | H+ [extracellular space] + Uridine [extracellular space] -> H+ [cytosol] + Uridine [cytosol] | several | - | WP_022824404.1 | -
XTSNt2: Xanthosine transport in via proton symport | H+ [extracellular space] + Xanthosine [extracellular space] <-> H+ [cytosol] + Xanthosine [cytosol] | several | - | WP_022824404.1 | -
ORNt: Ornithine transport via diffusion | Ornithine [extracellular space] <-> Ornithine [cytosol] | several | - | WP_022823876.1 | -
PTRCORNt7: Putrescine/ornithine antiporter | Ornithine [cytosol] + Putrescine [extracellular space] <-> Putrescine [cytosol] + Ornithine [extracellular space] | several | - | WP_022822887.1 | -